# Riboflavin metabolism - Marinarcus sediminis PCE-1
KEGG pathway mseq00740
Organism: Marinarcus sediminis PCE-1
Genes are placed on KEGG's reference pathway by orthology. The organism may not use every step.
Only part of this genome's gene assignments is listed here.
Class: Metabolism > Metabolism of cofactors and vitamins

## Reactions
* GTP => 2,5-Diamino-6-(5-phospho-D-ribosylamino)pyrimidin-4(3H)-one. GTP + 4 H2O <=> Formate + 2,5-Diamino-6-(5-phospho-D-ribosylamino)pyrimidin-4(3H)-one + 2 Orthophosphate (R00425, EC 3.5.4.25). Catalysed by 3,4-dihydroxy 2-butanone 4-phosphate synthase / GTP cyclohydrolase II: ACNI3C_09935.
* D-Ribulose 5-phosphate => L-3,4-Dihydroxybutan-2-one 4-phosphate. D-Ribulose 5-phosphate <=> L-3,4-Dihydroxybutan-2-one 4-phosphate + Formate (R07281, EC 4.1.99.12). Catalysed by 3,4-dihydroxy 2-butanone 4-phosphate synthase / GTP cyclohydrolase II: ACNI3C_09935.
